A KEGG organism pathway
Organism: Rhizobium etli bv. mimosae Mim1 (Prokaryotes > Bacteria > Alphaproteobacteria > Rhizobium)
Genes are placed on KEGG's reference pathway by orthology. The organism may not use every step.

Reaction sequence 1
(1) Pimeloyl-[acyl-carrier protein] => 8-Amino-7-oxononanoate. Pimeloyl-[acyl-carrier protein] + L-Alanine <=> 8-Amino-7-oxononanoate + Acyl-carrier protein + CO2 (R10124, EC 2.3.1.47). Catalysed by 8-amino-7-oxononanoate synthase: bioF (REMIM1_PE00118).
(2) New starting compound: Pimeloyl-CoA => 8-Amino-7-oxononanoate. Pimeloyl-CoA + L-Alanine <=> 8-Amino-7-oxononanoate + CoA + CO2 (R03210, EC 2.3.1.47). Catalysed by 8-amino-7-oxononanoate synthase: bioF.
(3) 8-Amino-7-oxononanoate => 7,8-Diaminononanoate. S-Adenosyl-L-methionine + 8-Amino-7-oxononanoate <=> S-Adenosyl-4-methylthio-2-oxobutanoate + 7,8-Diaminononanoate (R03231, EC 2.6.1.62). Catalysed by adenosylmethionine---8-amino-7-oxononanoate aminotransferase: bioA (REMIM1_PE00116).
(4) 7,8-Diaminononanoate => Dethiobiotin. ATP + 7,8-Diaminononanoate + CO2 <=> ADP + Orthophosphate + Dethiobiotin (R03182, EC 6.3.3.3). Catalysed by dethiobiotin synthetase: bioD (REMIM1_PE00117).
(5) Dethiobiotin => Biotin. Dethiobiotin + Sulfur donor + 2 S-Adenosyl-L-methionine + 2 e- + 2 H+ <=> Biotin + 2 L-Methionine + 2 5'-Deoxyadenosine (R01078, EC 2.8.1.6). Catalysed by biotin synthase: bioB (REMIM1_PE00119).

Reaction sequence 2 (genes listed for only part of it)
(1) Malonyl-[acyl-carrier protein] => Malonyl-[acp] methyl ester. Reaction R09543. No gene is listed for this step.
(2) Malonyl-[acp] methyl ester => 3-Ketoglutaryl-[acp] methyl ester. Malonyl-[acp] methyl ester + Malonyl-[acyl-carrier protein] <=> 3-Ketoglutaryl-[acp] methyl ester + CO2 + Acyl-carrier protein (R10115, EC 2.3.1.179, 2.3.1.41). Catalysed by 3-oxoacyl-[acyl-carrier-protein] synthase I: fabB (REMIM1_CH00112); 3-oxoacyl-[acyl-carrier-protein] synthase II: fabF-1 (REMIM1_CH01458), fabF-2 (REMIM1_CH02129), fabF-3 (REMIM1_CH02497), REMIM1_CH02498.
(3) 3-Ketoglutaryl-[acp] methyl ester => 3-Hydroxyglutaryl-[acp] methyl ester. 3-Ketoglutaryl-[acp] methyl ester + NADPH + H+ <=> 3-Hydroxyglutaryl-[acp] methyl ester + NADP+ (R10116, EC 1.1.1.100). Catalysed by 3-oxoacyl-[acyl-carrier protein] reductase: nodG (REMIM1_CH01456), REMIM1_CH01314, REMIM1_CH01078, REMIM1_PD00218, REMIM1_CH03412, REMIM1_PF00960, REMIM1_CH03952, REMIM1_PC00094, fabG-3 (REMIM1_PC00098).
(4) 3-Hydroxyglutaryl-[acp] methyl ester => Enoylglutaryl-[acp] methyl ester. 3-Hydroxyglutaryl-[acp] methyl ester <=> Enoylglutaryl-[acp] methyl ester + H2O (R10117, EC 4.2.1.59). Catalysed by 3-hydroxyacyl-[acyl-carrier-protein] dehydratase: fabZ (REMIM1_CH01980), REMIM1_CH02499.
(5) Enoylglutaryl-[acp] methyl ester => Glutaryl-[acp] methyl ester. Enoylglutaryl-[acp] methyl ester + NADPH + H+ <=> Glutaryl-[acp] methyl ester + NADP+ (R10118, EC 1.3.1.10). Catalysed by enoyl-[acyl-carrier protein] reductase I: fabI-1 (REMIM1_CH00113), fabI-2 (REMIM1_CH00954).
(6) Glutaryl-[acp] methyl ester => 3-Ketopimeloyl-[acp] methyl ester. Glutaryl-[acp] methyl ester + Malonyl-[acyl-carrier protein] <=> 3-Ketopimeloyl-[acp] methyl ester + CO2 + Acyl-carrier protein (R10119, EC 2.3.1.179, 2.3.1.41). Catalysed by 3-oxoacyl-[acyl-carrier-protein] synthase I: fabB; 3-oxoacyl-[acyl-carrier-protein] synthase II: fabF-1, fabF-2, fabF-3, REMIM1_CH02498.
(7) 3-Ketopimeloyl-[acp] methyl ester => 3-Hydroxypimeloyl-[acp] methyl ester. 3-Ketopimeloyl-[acp] methyl ester + NADPH + H+ <=> 3-Hydroxypimeloyl-[acp] methyl ester + NADP+ (R10120, EC 1.1.1.100). Catalysed by 3-oxoacyl-[acyl-carrier protein] reductase: nodG, REMIM1_CH01314, REMIM1_CH01078, REMIM1_PD00218, REMIM1_CH03412, REMIM1_PF00960, REMIM1_CH03952, REMIM1_PC00094, fabG-3.
(8) 3-Hydroxypimeloyl-[acp] methyl ester => Enoylpimeloyl-[acp] methyl ester. 3-Hydroxypimeloyl-[acp] methyl ester <=> Enoylpimeloyl-[acp] methyl ester + H2O (R10121, EC 4.2.1.59). Catalysed by 3-hydroxyacyl-[acyl-carrier-protein] dehydratase: fabZ, REMIM1_CH02499.
(9) Enoylpimeloyl-[acp] methyl ester => Pimeloyl-[acyl-carrier protein] methyl ester. Enoylpimeloyl-[acp] methyl ester + NADPH + H+ <=> Pimeloyl-[acyl-carrier protein] methyl ester + NADP+ (R10122, EC 1.3.1.10). Catalysed by enoyl-[acyl-carrier protein] reductase I: fabI-1, fabI-2.
(10) Pimeloyl-[acyl-carrier protein] methyl ester => Pimeloyl-[acyl-carrier protein]. Reaction R09725. No gene is listed for this step.

Further reactions
  8-Amino-7-(carboxyamino)nonanoate => Dethiobiotin. 8-Amino-7-(carboxyamino)nonanoate + ATP <=> Dethiobiotin + ADP + Orthophosphate (R12934, EC 6.3.3.3). Catalysed by dethiobiotin synthetase: bioD.
  Biotin => Biotinyl-5'-AMP. ATP + Biotin <=> Diphosphate + Biotinyl-5'-AMP (R01074, EC 6.3.4.15). Catalysed by BirA family transcriptional regulator, biotin operon repressor / biotin---[acetyl-CoA-carboxylase] ligase: birA (REMIM1_CH01639).
  Biotinyl-5'-AMP => Holo-[carboxylase]. Biotinyl-5'-AMP + Apo-[carboxylase] <=> AMP + Holo-[carboxylase] (R05145, EC 6.3.4.15). Catalysed by BirA family transcriptional regulator, biotin operon repressor / biotin---[acetyl-CoA-carboxylase] ligase: birA.
  Biotin sulfoxide => Biotin. Biotin sulfoxide + NADPH + H+ <=> Biotin + NADP+ + H2O (R10127, EC 1.-.-.-). Catalysed by biotin/methionine sulfoxide reductase: REMIM1_PE00459, REMIM1_PF00307.

This pathway is Biotin metabolism - Rhizobium etli bv. mimosae Mim1.
KEGG pathway rel00780
Class: Metabolism > Metabolism of cofactors and vitamins

Modules complete in this genome
  Biotin biosynthesis, pimeloyl-ACP/CoA => biotin (M00123)
